L-lysine degradation via saccharopine pathway in Gillisella terrae

Class: Amino-acid degradation. Proteins placed by automatic annotation (unreviewed entries).

Sub-pathway: glutaryl-CoA from L-lysine
Step 6 of 6: dihydrolipoyllysine-residue succinyltransferase (EC 2.3.1.61). Genes: odhB (E6C51_10190, A0A4S3ZWC8)
  N(6)-[(R)-dihydrolipoyl]-L-lysyl-[protein] + succinyl-CoA = N(6)-[(R)-S(8)-succinyldihydrolipoyl]-L-lysyl-[protein] + CoA [RHEA:15213]
